L-lysine biosynthesis via DAP pathway in Bifidobacterium pullorum subsp. gallinarum

Class: Amino-acid biosynthesis. Proteins placed by automatic annotation (unreviewed entries).

Sub-pathway: (S)-tetrahydrodipicolinate from L-aspartate
Step 1 of 4: aspartate kinase (EC 2.7.2.4). Genes: BIGA_1154 (A0A087AP61)
  L-aspartate + ATP = 4-phospho-L-aspartate + ADP [RHEA:23776]
Step 3 of 4: 4-hydroxy-tetrahydrodipicolinate synthase (EC 4.3.3.7). Genes: dapA (BIGA_0399, A0A087ASW8)
  L-aspartate 4-semialdehyde + pyruvate = (2S,4S)-4-hydroxy-2,3,4,5-tetrahydrodipicolinate + H2O + H(+) [RHEA:34171]
Step 4 of 4: 4-hydroxy-tetrahydrodipicolinate reductase (EC 1.17.1.8). Genes: dapB (BIGA_0398, A0A087ASW7)
  (S)-2,3,4,5-tetrahydrodipicolinate + NADP(+) + H2O = (2S,4S)-4-hydroxy-2,3,4,5-tetrahydrodipicolinate + NADPH + H(+) [RHEA:35331]
  (S)-2,3,4,5-tetrahydrodipicolinate + NAD(+) + H2O = (2S,4S)-4-hydroxy-2,3,4,5-tetrahydrodipicolinate + NADH + H(+) [RHEA:35323]

Sub-pathway: LL-2,6-diaminopimelate from (S)-tetrahydrodipicolinate (succinylase route)
Step 1 of 3: 2,3,4,5-tetrahydropyridine-2,6-dicarboxylate N-succinyltransferase (EC 2.3.1.117). Genes: dapD (BIGA_1390, A0A087AQ61)
  (S)-2,3,4,5-tetrahydrodipicolinate + succinyl-CoA + H2O = (S)-2-succinylamino-6-oxoheptanedioate + CoA [RHEA:17325]

Sub-pathway: DL-2,6-diaminopimelate from LL-2,6-diaminopimelate
Step 1 of 1: diaminopimelate epimerase (EC 5.1.1.7). Genes: dapF (BIGA_0770, A0A087ARC7)
  (2S,6S)-2,6-diaminopimelate = meso-2,6-diaminopimelate [RHEA:15393]

Sub-pathway: L-lysine from DL-2,6-diaminopimelate
Step 1 of 1: diaminopimelate decarboxylase (EC 4.1.1.20). Genes: lysA (BIGA_0851, A0A087ARK1)
  meso-2,6-diaminopimelate + H(+) = L-lysine + CO2 [RHEA:15101]
